Organism: Bos taurus

Receptors in cell-cell communication lists:
SELE (E-selectin): listed by ConnectomeDB2025; inferred from the human pair; PMID 29296932
SELL (L-selectin): listed by ConnectomeDB2025; inferred from the human pair; PMID 7692600, 8977216
SELP (P-selectin): listed by ConnectomeDB2025; inferred from the human pair; PMID 29296932

Ligand: CD34